Organism: Candidatus Planktophila vernalis. Proteins placed by automatic annotation (unreviewed entries).

Sub-pathway: (4-hydroxyphenyl)pyruvate from prephenate (NAD(+) route)
Step 1 of 1: prephenate dehydrogenase (EC 1.3.1.12). Genes: A7sIIA15_03725 (A0A249KT47)
  prephenate + NAD(+) = 3-(4-hydroxyphenyl)pyruvate + CO2 + NADH [RHEA:13869]

Pathway: L-tyrosine biosynthesis (amino-acid biosynthesis) in Candidatus Planktophila vernalis.
